Organism: Erythrobacter dokdonensis DSW-74. Proteins placed by automatic annotation (unreviewed entries).

Sub-pathway: D-glyceraldehyde 3-phosphate and glycerone phosphate from D-glucose
Step 2 of 4: glucose-6-phosphate isomerase (EC 5.3.1.9). Genes: pgi (I603_0305, A0A1A7BI75)
  alpha-D-glucose 6-phosphate = beta-D-fructose 6-phosphate [RHEA:11816]

Sub-pathway: D-glyceraldehyde 3-phosphate from glycerone phosphate
Step 1 of 1: triose-phosphate isomerase (EC 5.3.1.1). Genes: tpiA (I603_0677, A0A1A7BLE4)
  D-glyceraldehyde 3-phosphate = dihydroxyacetone phosphate [RHEA:18585]

Sub-pathway: pyruvate from D-glyceraldehyde 3-phosphate
Step 2 of 5: phosphoglycerate kinase (EC 2.7.2.3). Genes: pgk (I603_1228, A0A1A7BKU1)
  (2R)-3-phosphoglycerate + ATP = (2R)-3-phospho-glyceroyl phosphate + ADP [RHEA:14801]
Step 3 of 5: phosphoglycerate mutase (2,3-diphosphoglycerate-dependent) (EC 5.4.2.11); phosphoglycerate mutase (2,3-diphosphoglycerate-independent) (EC 5.4.2.12). Genes: gpmA (I603_1882, A0A1A7BDV8)
  (2R)-2-phosphoglycerate = (2R)-3-phosphoglycerate [RHEA:15901]
Step 4 of 5: phosphopyruvate hydratase (EC 4.2.1.11). Genes: eno (I603_0803, A0A1A7BMH0)
  (2R)-2-phosphoglycerate = phosphoenolpyruvate + H2O [RHEA:10164]
Step 5 of 5: pyruvate kinase (EC 2.7.1.40). Genes: I603_1590 (A0A1A7BIA7)
  pyruvate + ATP = phosphoenolpyruvate + ADP + H(+) [RHEA:18157]

Not placed at a step:
Other members. Genes: I603_1231 (A0A1A7BGV9)

Pathway: glycolysis (carbohydrate degradation) in Erythrobacter dokdonensis DSW-74.
